A KEGG organism pathway
Organism: Pseudoalteromonas arctica (Prokaryotes > Bacteria > other Gammaproteobacteria > Pseudoalteromonas)
The steps and any description are KEGG's general ones. This genome's genes are matched to them by orthology.

[Interactions and regulation (reference wiring, genes placed by orthology)]
* nagZ indirectly inhibits PARC_b0734 [blaI]/PARC_a3846 [blaI].
* ampC inhibits beta-Lactam antibiotics.
* beta-Lactam antibiotics inhibits mrcA, mrdA, ftsI and the complex of acrB + acrA/PARC_a0962 [acrA] + tolC/oprM/PARC_a3277 [oprM].
* beta-Lactam antibiotics indirectly activates ampG.
* beta-Lactam antibiotics activates PARC_a3847 [blaR1]/PARC_b0735 [blaR1].
* PARC_a3847 [blaR1]/PARC_b0735 [blaR1] inhibits PARC_b0734 [blaI]/PARC_a3846 [blaI].
* ampG indirectly activates nagZ.

[Genes]
* ampG (PARC_a2997): MFS transporter, PAT family, beta-lactamase induction signal transducer AmpG [K08218]
* nagZ (PARC_b0035): beta-N-acetylhexosaminidase [K01207; EC 3.2.1.52]
* ampC (PARC_a1169): beta-lactamase class C [K01467; EC 3.5.2.6]
* PARC_a3847: hypothetical protein [K02172]
* PARC_b0735: hypothetical protein [K02172]
* PARC_b0734: hypothetical protein [K02171]
* PARC_a3846: hypothetical protein [K02171]
* acrA (PARC_b0489): membrane fusion protein [K03585]
* PARC_a0962: hypothetical protein [K03585]
* acrB (PARC_b0491): multidrug efflux pump [K18138]
* acrB (PARC_a0961): multidrug efflux pump [K18138]
* oprM (PARC_b0492): outer membrane protein [K18139]
* PARC_a3277: hypothetical protein [K18139]
* tolC (PARC_a3396): outer membrane channel protein [K12340]
* mrcA (PARC_a0419): penicillin-binding protein 1A [K05366; EC 2.4.99.28, 3.4.16.4]
* mrdA (PARC_a2705): penicillin-binding protein 2 [K05515; EC 3.4.16.4]
* ftsI (PARC_a0728): cell division protein FtsI (penicillin-binding protein 3) [K03587; EC 3.4.16.4]

Name of this pathway: beta-Lactam resistance - Pseudoalteromonas arctica
KEGG pathway part01501
Class: Human Diseases > Drug resistance: antimicrobial

The beta-lactam antibiotics are the most widely used group of antibiotics, which exert their effect by interfering with the structural crosslinking of peptidoglycans in bacterial cell walls. Over the past decades, a rapid increase in the number of beta-lactam-resistant clinical isolates is observed. Bacterial resistance to beta-lactam antibiotics can be achieved by any of the following strategies: producing inactivating enzymes called beta-lactamases, altering the beta-lactam targets of penicillin-binding proteins (PBPs), reducing transport of beta-lactams into the periplasmic space via changes in porins, and using the mechanisms for exclusion of beta-lactams by way of efflux pumps. Resistance may result from intrinsic properties of organisms, through gene mutations, and through plasmid- and transposon-specified genes.
